Clusters of the STRING functional association network
Organism: Niallia circulans

Mixed, incl. FeS cluster biogenesis, and D-alanyl-D-alanine carboxypeptidase: KLV27911.1, KLV27913.1, KLV28138.1, KLV24822.1, KLV24801.1
DNA topoisomerase, type IIA-like domain superfamily, and RecF/RecN/SMC, N-terminal: yaaA, recF, KLV20110.1, gyrB-2, gyrA
Mixed, incl. DNA recombination, and Chromosome segregation: KLV28360.1, KLV27949.1, KLV27950.1, KLV27951.1, KLV27952.1, KLV27953.1, KLV28141.1, KLV27609.1, KLV27610.1, KLV26723.1, KLV26482.1, KLV25904.1, KLV25520.1, KLV25541.1, KLV25542.1, KLV25543.1, KLV25544.1, KLV25545.1, KLV25557.1, KLV25595.1, KLV25604.1, KLV25112.1, KLV24163.1, KLV23445.1, KLV23464.1, KLV23465.1, KLV23466.1, KLV22876.1, KLV22896.1, KLV22897.1, KLV22906.1, KLV22898.1, KLV22497.1, KLV21899.1, KLV21676.1, KLV21677.1, KLV21720.1, KLV21721.1, KLV21678.1, KLV21722.1, KLV21679.1, KLV21680.1, KLV21681.1, KLV21682.1, KLV20097.1, KLV20098.1, noc, KLV19590.1, KLV17557.1, KLV17576.1, KLV17577.1, KLV16241.1, KLV15531.1, KLV14757.1, KLV14297.1
Mostly uncharacterized, incl. Transmembrane protein TqsA-like, and Extracellular region: KLV27949.1, KLV27950.1, KLV27951.1, KLV27952.1, KLV27953.1, KLV28141.1, KLV27609.1, KLV27610.1, KLV26482.1, KLV25904.1, KLV25541.1, KLV25542.1, KLV25543.1, KLV25544.1, KLV25545.1, KLV25557.1, KLV25595.1, KLV25604.1, KLV23445.1, KLV23464.1, KLV23465.1, KLV23466.1, KLV22876.1, KLV22906.1, KLV22497.1, KLV21676.1, KLV21677.1, KLV21720.1, KLV21721.1, KLV21678.1, KLV21722.1, KLV21679.1, KLV21680.1, KLV21681.1, KLV21682.1, KLV19590.1, KLV14297.1
Mostly uncharacterized, incl. Transmembrane protein TqsA-like, and Glycosyltransferase 2-like: KLV26482.1, KLV25904.1, KLV25541.1, KLV25542.1, KLV25543.1, KLV25544.1, KLV25545.1, KLV25557.1, KLV25595.1, KLV25604.1, KLV23445.1, KLV23464.1, KLV23465.1, KLV23466.1, KLV22876.1, KLV22906.1, KLV22497.1, KLV21676.1, KLV21677.1, KLV21720.1, KLV21721.1, KLV21678.1, KLV21722.1, KLV21679.1, KLV21680.1, KLV21681.1, KLV21682.1, KLV19590.1, KLV14297.1
Mostly uncharacterized, incl. Transmembrane protein TqsA-like, and Glycosyltransferase 2-like: KLV26482.1, KLV25904.1, KLV25541.1, KLV25542.1, KLV25543.1, KLV25544.1, KLV25545.1, KLV25557.1, KLV25595.1, KLV25604.1, KLV23445.1, KLV23464.1, KLV23465.1, KLV23466.1, KLV22876.1, KLV22906.1, KLV22497.1, KLV19590.1, KLV14297.1
Mostly uncharacterized, incl. Glycosyl transferases group 1, and ThiF family: KLV25904.1, KLV25541.1, KLV25542.1, KLV25543.1, KLV25544.1, KLV25545.1, KLV25557.1, KLV25595.1, KLV25604.1, KLV23445.1, KLV22876.1, KLV22906.1, KLV19590.1, KLV14297.1
Mixed, incl. ThiF family, and ATP-dependent chromatin remodeler activity: KLV25557.1, KLV25595.1, KLV25604.1, KLV22876.1, KLV22906.1
Mixed, incl. Bacterial SH3 domain homologues, and Extracellular region: KLV25541.1, KLV25542.1, KLV25543.1, KLV25544.1, KLV25545.1
Transmembrane protein TqsA-like, and Glycosyltransferase 2-like: KLV26482.1, KLV23464.1, KLV23465.1, KLV23466.1, KLV22497.1
Mixed, incl. Negative regulation of RNA metabolic process: KLV21721.1, KLV21678.1, KLV21722.1, KLV21679.1, KLV21680.1
Mixed, incl. Bacterial PH domain, and Protein of unknown function (DUF3298): KLV27949.1, KLV27950.1, KLV27951.1, KLV27952.1, KLV27953.1, KLV28141.1
Mixed, incl. Pfam phage integrase family, and ParB/Sulfiredoxin: KLV28360.1, KLV26723.1, KLV25520.1, KLV25112.1, KLV24163.1, KLV22896.1, KLV22897.1, KLV22898.1, KLV21899.1, KLV20097.1, KLV20098.1, noc, KLV17557.1, KLV17576.1, KLV17577.1, KLV16241.1, KLV15531.1, KLV14757.1
Pfam phage integrase family, and ParB/Sulfiredoxin: KLV28360.1, KLV25112.1, KLV24163.1, KLV21899.1, KLV20097.1, KLV20098.1, noc, KLV17557.1, KLV15531.1, KLV14757.1
ParB/Sulfiredoxin, and This domain directs oriented DNA translocation and forms a winged helix structure. Mutated proteins with substitutions in the FtsK gamma DNA-recognition helix are impaired in DNA binding.: KLV28360.1, KLV21899.1, KLV20097.1, KLV20098.1, noc
Holliday junction helicase complex, and Queuosine biosynthesis: KLV25708.1, ruvA, ruvB, KLV22344.1, queA, tgt
Mixed, incl. DNA methylation on cytosine, and Single-stranded DNA binding: KLV26723.1, KLV25520.1, KLV22896.1, KLV22897.1, KLV22898.1, KLV16241.1
Mixed, incl. Phage integrase, N-terminal SAM-like domain, and Domain of unknown function (DUF4158): KLV25564.1, KLV25565.1, KLV25566.1, KLV25567.1, KLV25568.1
Uncharacterized: KLV25593.1, KLV25594.1, KLV25597.1, KLV25598.1, KLV25599.1
Mixed, incl. DNA-templated transcription, initiation, and Queuosine metabolic process: KLV27757.1, KLV27758.1, KLV27600.1, KLV27103.1, KLV27104.1, KLV27364.1, KLV27002.1, KLV27003.1, queC, QueD, QueE, KLV27008.1, KLV27009.1, KLV27046.1, KLV27047.1, KLV26769.1, KLV26109.1, KLV25736.1, KLV25737.1, LstR, KLV25739.1, KLV25740.1, KLV25106.1, KLV25107.1, KLV24462.1, KLV23854.1, KLV23855.1, KLV23856.1, KLV23857.1, KLV23858.1, KLV23269.1, KLV23270.1, KLV23271.1, KLV23272.1, KLV23297.1, KLV23298.1, KLV23273.1, KLV23299.1, KLV23274.1, KLV23275.1, KLV23300.1, KLV23276.1, KLV23277.1, KLV18548.1, KLV18549.1, KLV17558.1, KLV17559.1, KLV17560.1, KLV17578.1, KLV17561.1, KLV15829.1, KLV15830.1, KLV15831.1, KLV15832.1
Mixed, incl. DNA-templated transcription, initiation, and Domain of unknown function (DUF4179): KLV27757.1, KLV27758.1, KLV27103.1, KLV27104.1, KLV27364.1, KLV27046.1, KLV27047.1, KLV26769.1, KLV26109.1, KLV25736.1, KLV25737.1, LstR, KLV25739.1, KLV25740.1, KLV25106.1, KLV25107.1, KLV23854.1, KLV23855.1, KLV23856.1, KLV23857.1, KLV23858.1, KLV23269.1, KLV23270.1, KLV23271.1, KLV23272.1, KLV23297.1, KLV23298.1, KLV23273.1, KLV23299.1, KLV23274.1, KLV23275.1, KLV23300.1, KLV23276.1, KLV23277.1, KLV18548.1, KLV18549.1, KLV17558.1, KLV17559.1, KLV17560.1, KLV17578.1, KLV17561.1, KLV15829.1, KLV15830.1, KLV15831.1, KLV15832.1
Mixed, incl. DNA-templated transcription, initiation, and Domain of unknown function (DUF4179): KLV27757.1, KLV27758.1, KLV27103.1, KLV27104.1, KLV27364.1, KLV27046.1, KLV27047.1, KLV26769.1, KLV26109.1, KLV25736.1, KLV25737.1, LstR, KLV25739.1, KLV25740.1, KLV25106.1, KLV25107.1, KLV23854.1, KLV23855.1, KLV23856.1, KLV23857.1, KLV23858.1, KLV23269.1, KLV23270.1, KLV23271.1, KLV23272.1, KLV23297.1, KLV23298.1, KLV18548.1, KLV18549.1, KLV17558.1, KLV17559.1, KLV17560.1, KLV17578.1, KLV17561.1, KLV15829.1, KLV15830.1, KLV15831.1, KLV15832.1
Mixed, incl. DNA-templated transcription, initiation, and Domain of unknown function (DUF4179): KLV27757.1, KLV27758.1, KLV27103.1, KLV27104.1, KLV27364.1, KLV27046.1, KLV27047.1, KLV26769.1, KLV26109.1, KLV25736.1, KLV25737.1, LstR, KLV25739.1, KLV25740.1, KLV25106.1, KLV25107.1, KLV23854.1, KLV23855.1, KLV23856.1, KLV23857.1, KLV23858.1, KLV23269.1, KLV23270.1, KLV23271.1, KLV23272.1, KLV23297.1, KLV23298.1, KLV18548.1, KLV18549.1, KLV15829.1, KLV15830.1, KLV15831.1, KLV15832.1
Mixed, incl. DNA-templated transcription, initiation, and Domain of unknown function (DUF4179): KLV27757.1, KLV27758.1, KLV27103.1, KLV27104.1, KLV27364.1, KLV27046.1, KLV27047.1, KLV26769.1, KLV26109.1, KLV25736.1, KLV25737.1, LstR, KLV25739.1, KLV25740.1, KLV25106.1, KLV25107.1, KLV23269.1, KLV23270.1, KLV23271.1, KLV23272.1, KLV23297.1, KLV23298.1, KLV18548.1, KLV18549.1, KLV15829.1, KLV15830.1, KLV15831.1, KLV15832.1
Mixed, incl. DNA-templated transcription, initiation, and Domain of unknown function (DUF4179): KLV27757.1, KLV27758.1, KLV27103.1, KLV27104.1, KLV27364.1, KLV27046.1, KLV27047.1, KLV26769.1, KLV26109.1, KLV25106.1, KLV25107.1, KLV23269.1, KLV23270.1, KLV23271.1, KLV23272.1, KLV23297.1, KLV23298.1, KLV18548.1, KLV18549.1, KLV15829.1, KLV15830.1, KLV15831.1, KLV15832.1
Mixed, incl. Sigma factor activity, and Domain of unknown function (DUF4179): KLV27757.1, KLV27758.1, KLV27103.1, KLV27104.1, KLV27364.1, KLV27046.1, KLV27047.1, KLV26769.1, KLV26109.1, KLV25106.1, KLV25107.1, KLV18548.1, KLV18549.1, KLV15829.1, KLV15830.1, KLV15831.1, KLV15832.1
Domain of unknown function (DUF4179), and Sigma-70, region 4: KLV27757.1, KLV27758.1, KLV27103.1, KLV27104.1, KLV27364.1, KLV27046.1, KLV27047.1, KLV26769.1, KLV26109.1, KLV18548.1, KLV18549.1
Sigma-70, region 4, and Domain of unknown function (DUF4179): KLV27364.1, KLV27046.1, KLV27047.1, KLV26769.1, KLV26109.1
Mixed, incl. VanZ like family , and Cell cycle protein: KLV25736.1, KLV25737.1, LstR, KLV25739.1, KLV25740.1
Mixed, incl. MMPL family, and Protein of unknown function (DUF3298): KLV23854.1, KLV23855.1, KLV23856.1, KLV23857.1, KLV23858.1
Mixed, incl. Helix-turn-helix domain, and Sigma-70, region 4: KLV17558.1, KLV17559.1, KLV17560.1, KLV17578.1, KLV17561.1
Mixed, incl. Acetyltransferase (GNAT) domain, and Signal-anchor: KLV23273.1, KLV23299.1, KLV23274.1, KLV23275.1, KLV23300.1, KLV23276.1, KLV23277.1
Queuosine biosynthesis: KLV27600.1, queC, QueD, QueE, KLV24462.1
Mixed, incl. Peptidase S24-like, and UmuC domain: recA, dinB, KLV27261.1, KLV17401.1, KLV17402.1, KLV17403.1, lexA
Mixed, incl. Suppression of phagosomal maturation, and Helix_turn_helix multiple antibiotic resistance protein: KLV28357.1, KLV28130.1, KLV27824.1, KLV27964.1, KLV27965.1, KLV27966.1, KLV28069.1, KLV28070.1, KLV27470.1, KLV27532.1, KLV27533.1, KLV26523.1, KLV26649.1, KLV26614.1, KLV26615.1, KLV26382.1, KLV26383.1, KLV26006.1, KLV26007.1, KLV26010.1, KLV26011.1, KLV26012.1, KLV26014.1, KLV25927.1, KLV25928.1, KLV25929.1, KLV25930.1, KLV25743.1, KLV25744.1, KLV25749.1, KLV25750.1, KLV24221.1, KLV23619.1, KLV23620.1, KLV23621.1, KLV23666.1, KLV23260.1, KLV23261.1, BrnQ, SspO, KLV18914.1, KLV18120.1, KLV18121.1
Mixed, incl. Suppression of phagosomal maturation, and Helix_turn_helix multiple antibiotic resistance protein: KLV28357.1, KLV27964.1, KLV27965.1, KLV27966.1, KLV28069.1, KLV28070.1, KLV27470.1, KLV26382.1, KLV26383.1, KLV26006.1, KLV26007.1, KLV26010.1, KLV26011.1, KLV26012.1, KLV26014.1, KLV25927.1, KLV25928.1, KLV25929.1, KLV25930.1, KLV25743.1, KLV25744.1, KLV25749.1, KLV25750.1, KLV24221.1, KLV23619.1, KLV23620.1, KLV23621.1, KLV23666.1, KLV23260.1, KLV23261.1, BrnQ, KLV18120.1, KLV18121.1
Mixed, incl. Suppression of phagosomal maturation, and Helix_turn_helix multiple antibiotic resistance protein: KLV28357.1, KLV28069.1, KLV28070.1, KLV27470.1, KLV26382.1, KLV26383.1, KLV26006.1, KLV26007.1, KLV26010.1, KLV26011.1, KLV26012.1, KLV26014.1, KLV25743.1, KLV25744.1, KLV25749.1, KLV25750.1, KLV24221.1, KLV23619.1, KLV23620.1, KLV23621.1, KLV23666.1, KLV23260.1, KLV23261.1, BrnQ, KLV18120.1, KLV18121.1
Suppression of phagosomal maturation, and Helix_turn_helix multiple antibiotic resistance protein: KLV28069.1, KLV28070.1, KLV27470.1, KLV26382.1, KLV26383.1, KLV26006.1, KLV26007.1, KLV26010.1, KLV26011.1, KLV26012.1, KLV26014.1, KLV25743.1, KLV25744.1, KLV24221.1, KLV23260.1, KLV23261.1, KLV18120.1, KLV18121.1
Mixed, incl. Suppression of phagosomal maturation, and Sulfite exporter TauE/SafE: KLV28069.1, KLV28070.1, KLV27470.1, KLV26010.1, KLV26011.1, KLV26012.1, KLV26014.1, KLV25743.1, KLV25744.1, KLV24221.1, KLV23260.1, KLV23261.1
Sugar (and other) transporter, and Helix_turn_helix multiple antibiotic resistance protein: KLV27470.1, KLV26010.1, KLV26011.1, KLV26012.1, KLV24221.1
